Organism: Brachypodium distachyon
Source: MapMan bin assignment (PLAZA 5.0)

Genes assigned to this bin (5):
LOC100825974, LOC100824698, LOC100823694, LOC100824394, LOC100836159

MapMan bin: Redox homeostasis > ascorbate-based redox regulation > monodehydroascorbate reductase (MDAR)
Identifier: 10.5.2
Parent bin: Redox homeostasis > ascorbate-based redox regulation
